Organism: Jhaorihella thermophila. Proteins placed by automatic annotation (unreviewed entries).

Member: D-alanine--D-alanine ligase (EC 6.3.2.4). Genes: ddl (SAMN05421751_102165, A0A1H5TA28)
  2 D-alanine + ATP = D-alanyl-D-alanine + ADP + phosphate + H(+) [RHEA:11224]
Member: UDP-N-acetylmuramate dehydrogenase (EC 1.3.1.98). Genes: murB (SAMN05421751_102166, A0A1H5TAD3)
  UDP-N-acetyl-alpha-D-muramate + NADP(+) = UDP-N-acetyl-3-O-(1-carboxyvinyl)-alpha-D-glucosamine + NADPH + H(+) [RHEA:12248]
Member: glutamate racemase (EC 5.1.1.3). Genes: murI (SAMN05421751_101608, A0A1H5SN80)
  L-glutamate = D-glutamate [RHEA:12813]
Member: UDP-N-acetylmuramoyl-L-alanine--D-glutamate ligase (EC 6.3.2.9). Genes: murD (SAMN05421751_11629, A0A1H5YA83)
  UDP-N-acetyl-alpha-D-muramoyl-L-alanine + D-glutamate + ATP = UDP-N-acetyl-alpha-D-muramoyl-L-alanyl-D-glutamate + ADP + phosphate + H(+) [RHEA:16429]
Member: UDP-N-acetylglucosamine 1-carboxyvinyltransferase (EC 2.5.1.7). Genes: murA (SAMN05421751_10736, A0A1H5VZT1)
  phosphoenolpyruvate + UDP-N-acetyl-alpha-D-glucosamine = UDP-N-acetyl-3-O-(1-carboxyvinyl)-alpha-D-glucosamine + phosphate [RHEA:18681]
Member: UDP-N-acetylmuramate--L-alanine ligase (EC 6.3.2.8). Genes: murC (SAMN05421751_10398, A0A1H5TYK9)
  UDP-N-acetyl-alpha-D-muramate + L-alanine + ATP = UDP-N-acetyl-alpha-D-muramoyl-L-alanine + ADP + phosphate + H(+) [RHEA:23372]
Member: UDP-N-acetylmuramoyl-L-alanyl-D-glutamate--2,6-diaminopimelate ligase (EC 6.3.2.13). Genes: murE (SAMN05421751_11626, A0A1H5YA46)
  UDP-N-acetyl-alpha-D-muramoyl-L-alanyl-D-glutamate + meso-2,6-diaminopimelate + ATP = UDP-N-acetyl-alpha-D-muramoyl-L-alanyl-gamma-D-glutamyl-meso-2,6-diaminopimelate + ADP + phosphate + H(+) [RHEA:23676]
Member: peptidoglycan glycosyltransferase (EC 2.4.99.28). Genes: mrdB (SAMN05421751_101172, A0A1H5RWB5), SAMN05421751_102182 (A0A1H5TDJ4), mtgA (SAMN05421751_11164, A0A1H5XKI3), SAMN05421751_11614 (A0A1H5YB94)
  [GlcNAc-(1->4)-Mur2Ac(oyl-L-Ala-gamma-D-Glu-L-Lys-D-Ala-D-Ala)](n)-di-trans,octa-cis-undecaprenyl diphosphate + beta-D-GlcNAc-(1->4)-Mur2Ac(oyl-L-Ala-gamma-D-Glu-L-Lys-D-Ala-D-Ala)-di-trans,octa-cis-undecaprenyl diphosphate = [GlcNAc-(1->4)-Mur2Ac(oyl-L-Ala-gamma-D-Glu-L-Lys-D-Ala-D-Ala)](n+1)-di-trans,octa-cis-undecaprenyl diphosphate + di-trans,octa-cis-undecaprenyl diphosphate + H(+) [RHEA:23708]
Member: UDP-N-acetylmuramoyl-tripeptide--D-alanyl-D-alanine ligase (EC 6.3.2.10). Genes: murF (SAMN05421751_11627, A0A1H5YAZ5)
  D-alanyl-D-alanine + UDP-N-acetyl-alpha-D-muramoyl-L-alanyl-gamma-D-glutamyl-meso-2,6-diaminopimelate + ATP = UDP-N-acetyl-alpha-D-muramoyl-L-alanyl-gamma-D-glutamyl-meso-2,6-diaminopimeloyl-D-alanyl-D-alanine + ADP + phosphate + H(+) [RHEA:28374]
Member: phospho-N-acetylmuramoyl-pentapeptide-transferase (EC 2.7.8.13). Genes: mraY (SAMN05421751_11628, A0A1H5YBV9)
  UDP-N-acetyl-alpha-D-muramoyl-L-alanyl-gamma-D-glutamyl-meso-2,6-diaminopimeloyl-D-alanyl-D-alanine + di-trans,octa-cis-undecaprenyl phosphate = di-trans,octa-cis-undecaprenyl diphospho-N-acetyl-alpha-D-muramoyl-L-alanyl-D-glutamyl-meso-2,6-diaminopimeloyl-D-alanyl-D-alanine + UMP [RHEA:28386]
Member: undecaprenyldiphospho-muramoylpentapeptide beta-N-acetylglucosaminyltransferase (EC 2.4.1.227). Genes: murG (SAMN05421751_10399, A0A1H5TY90)
  di-trans,octa-cis-undecaprenyl diphospho-N-acetyl-alpha-D-muramoyl-L-alanyl-D-glutamyl-meso-2,6-diaminopimeloyl-D-alanyl-D-alanine + UDP-N-acetyl-alpha-D-glucosamine = di-trans,octa-cis-undecaprenyl diphospho-[N-acetyl-alpha-D-glucosaminyl-(1->4)]-N-acetyl-alpha-D-muramoyl-L-alanyl-D-glutamyl-meso-2,6-diaminopimeloyl-D-alanyl-D-alanine + UDP + H(+) [RHEA:31227]
Other members. Genes: SAMN05421751_101522 (A0A1H5SHC3), SAMN05421751_10245 (A0A1H5T521), SAMN05421751_104159 (A0A1H5UMM8), SAMN05421751_10536 (A0A1H5UYC8), SAMN05421751_106137 (A0A1H5VN58), SAMN05421751_106139 (A0A1H5VNH4), murJ (SAMN05421751_108107, A0A1H5WLW9)

Pathway: peptidoglycan biosynthesis (cell wall biogenesis) in Jhaorihella thermophila.
